Pathway: Novobiocin biosynthesis - Photobacterium profundum
KEGG pathway ppr00401
Organism: Photobacterium profundum (Prokaryotes > Bacteria > other Gammaproteobacteria > Photobacterium)
Genes are placed on KEGG's reference pathway by orthology. The organism may not use every step.
Class: Metabolism > Biosynthesis of other secondary metabolites

[Reactions]
L-Tyrosine <=> 3-(4-Hydroxyphenyl)pyruvate. L-Tyrosine + 2-Oxoglutarate <=> 3-(4-Hydroxyphenyl)pyruvate + L-Glutamate (R00734, EC 2.6.1.1, 2.6.1.57, 2.6.1.9). Catalysed by aspartate aminotransferase: ASPC-1 (PBPRB0692); histidinol-phosphate aminotransferase: PBPRA1090, HISC (PBPRB1129); aromatic-amino-acid transaminase: YPO1410 (PBPRA2341).
Prephenate => 3-(4-Hydroxyphenyl)pyruvate. Prephenate + NAD+ <=> 3-(4-Hydroxyphenyl)pyruvate + CO2 + NADH + H+ (R01728, EC 1.3.1.12). Catalysed by chorismate mutase / prephenate dehydrogenase: STM2669 (PBPRA3025).
